Organism: Paenibacillus antarcticus. Proteins placed by automatic annotation (unreviewed entries).

Sub-pathway: 2-hydroxy-3-oxobutyl phosphate from D-ribulose 5-phosphate
Step 1 of 1: 3,4-dihydroxy-2-butanone-4-phosphate synthase (EC 4.1.99.12); GTP cyclohydrolase II (EC 3.5.4.25). Genes: ribBA (PBAT_09915, A0A168PQ27)
  D-ribulose 5-phosphate = (2S)-2-hydroxy-3-oxobutyl phosphate + formate + H(+) [RHEA:18457]
  GTP + 4 H2O = 2,5-diamino-6-hydroxy-4-(5-phosphoribosylamino)-pyrimidine + formate + 2 phosphate + 3 H(+) [RHEA:23704]

Sub-pathway: 5-amino-6-(D-ribitylamino)uracil from GTP
Step 2 of 4: diaminohydroxyphosphoribosylaminopyrimidine deaminase (EC 3.5.4.26); 5-amino-6-(5-phosphoribosylamino)uracil reductase (EC 1.1.1.193). Genes: PBAT_09925 (A0A168PRB9)
  2,5-diamino-6-hydroxy-4-(5-phosphoribosylamino)-pyrimidine + H2O + H(+) = 5-amino-6-(5-phospho-D-ribosylamino)uracil + NH4(+) [RHEA:21868]
  5-amino-6-(5-phospho-D-ribitylamino)uracil + NADP(+) = 5-amino-6-(5-phospho-D-ribosylamino)uracil + NADPH + H(+) [RHEA:17845]

Sub-pathway: riboflavin from 2-hydroxy-3-oxobutyl phosphate and 5-amino-6-(D-ribitylamino)uracil
Step 1 of 2: 6,7-dimethyl-8-ribityllumazine synthase (EC 2.5.1.78). Genes: ribH (PBAT_09910, A0A168PRA2)
  (2S)-2-hydroxy-3-oxobutyl phosphate + 5-amino-6-(D-ribitylamino)uracil = 6,7-dimethyl-8-(1-D-ribityl)lumazine + phosphate + 2 H2O + H(+) [RHEA:26152]

Pathway: riboflavin biosynthesis (cofactor biosynthesis) in Paenibacillus antarcticus.
